Taurine biosynthesis in Drosophila pseudoobscura pseudoobscura

Class: Organosulfur biosynthesis. Proteins placed by automatic annotation (unreviewed entries).

Sub-pathway: hypotaurine from L-cysteine
Step 1 of 2: cysteine dioxygenase (EC 1.13.11.20). Genes: LOC4804444 (A0A6I8UU77)
  L-cysteine + O2 = 3-sulfino-L-alanine + H(+) [RHEA:20441]
